Exchange/demand reaction in Pediococcus acidilactici ERR2221169
Subsystem of AGORA2 Pediococcus acidilactici ERR2221169, a genome-scale metabolic model of Pediococcus acidilactici ERR2221169, version 2.01. It holds 109 reactions and 111 genes.
Reactions are grouped by the subsystem they have in other AGORA2 strains.

1. Demand for ATP, Cytosolic (DM_atp_c_)
   ATP + Water → ADP + proton + hydrogenphosphate  (cytoplasm)

2. DNA replication (dreplication)
   → DNA replication  (cytoplasm)
   Genes: unknown gene and ERR2221169.contigs.RAST.CDS.1813 and (ERR2221169.contigs.RAST.CDS.920 or ERR2221169.contigs.RAST.CDS.630) and ERR2221169.contigs.RAST.CDS.1498 and ERR2221169.contigs.RAST.CDS.500 and unknown gene and ERR2221169.contigs.RAST.CDS.1572 and ERR2221169.contigs.RAST.CDS.1585 and (ERR2221169.contigs.RAST.CDS.1578 or ERR2221169.contigs.RAST.CDS.1770) and ERR2221169.contigs.RAST.CDS.1586 and ERR2221169.contigs.RAST.CDS.1594 and ERR2221169.contigs.RAST.CDS.779 and ERR2221169.contigs.RAST.CDS.1662 and ERR2221169.contigs.RAST.CDS.1184 and ERR2221169.contigs.RAST.CDS.105 and ERR2221169.contigs.RAST.CDS.923 and ERR2221169.contigs.RAST.CDS.1669 and ERR2221169.contigs.RAST.CDS.922 and ERR2221169.contigs.RAST.CDS.98 and ERR2221169.contigs.RAST.CDS.927 and ERR2221169.contigs.RAST.CDS.1668 and ERR2221169.contigs.RAST.CDS.928 and ERR2221169.contigs.RAST.CDS.1828

3. Protein biosynthesis (pbiosynthesis)
   → Protein biosynthesis  (cytoplasm)
   Genes: ERR2221169.contigs.RAST.CDS.515 and ERR2221169.contigs.RAST.CDS.542 and ERR2221169.contigs.RAST.CDS.521 and ERR2221169.contigs.RAST.CDS.755 and ERR2221169.contigs.RAST.CDS.497 and ERR2221169.contigs.RAST.CDS.1809 and ERR2221169.contigs.RAST.CDS.399 and ERR2221169.contigs.RAST.CDS.537 and ERR2221169.contigs.RAST.CDS.1563 and ERR2221169.contigs.RAST.CDS.535 and ERR2221169.contigs.RAST.CDS.539 and ERR2221169.contigs.RAST.CDS.797 and ERR2221169.contigs.RAST.CDS.212 and ERR2221169.contigs.RAST.CDS.1804 and ERR2221169.contigs.RAST.CDS.544 and ERR2221169.contigs.RAST.CDS.835 and ERR2221169.contigs.RAST.CDS.533 and ERR2221169.contigs.RAST.CDS.1 and ERR2221169.contigs.RAST.CDS.6 and ERR2221169.contigs.RAST.CDS.524 and ERR2221169.contigs.RAST.CDS.541 and ERR2221169.contigs.RAST.CDS.28 and ERR2221169.contigs.RAST.CDS.1555 and ERR2221169.contigs.RAST.CDS.1827 and ERR2221169.contigs.RAST.CDS.809 and ERR2221169.contigs.RAST.CDS.545 and ERR2221169.contigs.RAST.CDS.550 and ERR2221169.contigs.RAST.CDS.543 and ERR2221169.contigs.RAST.CDS.780 and ERR2221169.contigs.RAST.CDS.546 and (ERR2221169.contigs.RAST.CDS.85 or ERR2221169.contigs.RAST.CDS.815) and ERR2221169.contigs.RAST.CDS.837 and ERR2221169.contigs.RAST.CDS.1820 and ERR2221169.contigs.RAST.CDS.1570 and ERR2221169.contigs.RAST.CDS.370 and ERR2221169.contigs.RAST.CDS.1571 and ERR2221169.contigs.RAST.CDS.80 and ERR2221169.contigs.RAST.CDS.921 and ERR2221169.contigs.RAST.CDS.531 and ERR2221169.contigs.RAST.CDS.534 and ERR2221169.contigs.RAST.CDS.1302 and ERR2221169.contigs.RAST.CDS.1499 and ERR2221169.contigs.RAST.CDS.1467 and ERR2221169.contigs.RAST.CDS.548 and ERR2221169.contigs.RAST.CDS.808 and ERR2221169.contigs.RAST.CDS.590 and ERR2221169.contigs.RAST.CDS.538 and ERR2221169.contigs.RAST.CDS.230 and ERR2221169.contigs.RAST.CDS.547 and ERR2221169.contigs.RAST.CDS.559 and ERR2221169.contigs.RAST.CDS.786 and ERR2221169.contigs.RAST.CDS.197 and ERR2221169.contigs.RAST.CDS.516 and ERR2221169.contigs.RAST.CDS.917 and ERR2221169.contigs.RAST.CDS.405 and ERR2221169.contigs.RAST.CDS.540 and ERR2221169.contigs.RAST.CDS.929 and ERR2221169.contigs.RAST.CDS.222 and ERR2221169.contigs.RAST.CDS.532 and unknown gene and ERR2221169.contigs.RAST.CDS.1778 and ERR2221169.contigs.RAST.CDS.81 and ERR2221169.contigs.RAST.CDS.536 and ERR2221169.contigs.RAST.CDS.787 and ERR2221169.contigs.RAST.CDS.1554 and ERR2221169.contigs.RAST.CDS.530 and ERR2221169.contigs.RAST.CDS.496 and ERR2221169.contigs.RAST.CDS.525 and ERR2221169.contigs.RAST.CDS.1500 and ERR2221169.contigs.RAST.CDS.919 and ERR2221169.contigs.RAST.CDS.89 and ERR2221169.contigs.RAST.CDS.498 and ERR2221169.contigs.RAST.CDS.92 and ERR2221169.contigs.RAST.CDS.529 and ERR2221169.contigs.RAST.CDS.523 and ERR2221169.contigs.RAST.CDS.91 and ERR2221169.contigs.RAST.CDS.551

4. RNA transcription (rtranscription)
   → RNA transcription  (cytoplasm)
   Genes: ERR2221169.contigs.RAST.CDS.1573 and unknown gene and ERR2221169.contigs.RAST.CDS.554 and ERR2221169.contigs.RAST.CDS.1814 and unknown gene and ERR2221169.contigs.RAST.CDS.522 and ERR2221169.contigs.RAST.CDS.1807 and ERR2221169.contigs.RAST.CDS.1599 and ERR2221169.contigs.RAST.CDS.1768 and ERR2221169.contigs.RAST.CDS.930 and ERR2221169.contigs.RAST.CDS.979 and ERR2221169.contigs.RAST.CDS.978 and ERR2221169.contigs.RAST.CDS.555

Boundary reactions, cytoplasm, leaves the system: 4-Hydroxy-benzyl alcohol; 5-deoxyribose; glycolaldehyde; Hydroquinone.

Boundary reactions, cytoplasm, both ways: 4,5-dihydroxy-2,3-pentanedione; Produced biomass; Peptidoglycan polymer (n-1 subunits).

Boundary reactions, extracellular, both ways: meso-2,6-Diaminoheptanedioate; 4-Aminobenzoate; 4-hydroxybenzoate; 5-Methyltetrahydrofolate; Acetate; N-acetyl-D-glucosamine; Allantoin; L-arabinose; Arbutin; L-arginine; L-aspartate; Biotin; calcium(2+); Cadmium; cellobiose; L-cysteinylglycine; Choline; Choline sulfate; Citrate; Chloride; Carbon dioxide; Co2+; L-Carnitine; cytosine; Cu2+; Diacetyl; 2-deoxy-D-ribose; Fe2+; Fe3+; Folate; D-Fructose; D-Galactose; D-Galactonate; galactitol; D-Glucosamine; D-glucose; D-gluconate; L-glutamine; L-glutamate; Glycine; glycine betaine; Glycerol; Oxidized glutathione; proton; Water; L-histidine; Hypoxanthine; L-isoleucine; potassium; D-lactate; L-lactate; Lactose; L-leucine; L-lysine; Maltose; D-Mannose; D-Methionine; L-methionine; L-methionine-R-sulfoxide; L-Methionine Sulfoxide; magnesium; Mn2+; D-Mannitol; Menaquinone 7; Sodium; Nicotinate; Ammonium; O2; Ornithine; L-phenylalanine; Protoheme; hydrogenphosphate; (R)-Pantothenate; Propionate; L-proline; Putrescine; Ubiquinone-8; D-ribose; Riboflavin; Salicin; D-glucitol; L-serine; Siroheme; sulfate; Spermidine; Succinate; Sucrose; 5,6,7,8-Tetrahydrofolate; Thiamin; L-threonine; Trehalose; L-tryptophan; L-tyrosine; uracil; L-valine; Xanthine; aldehydo-D-xylose; Zinc.

Genes: ERR2221169.contigs.RAST.CDS.1813, ERR2221169.contigs.RAST.CDS.920, ERR2221169.contigs.RAST.CDS.630, ERR2221169.contigs.RAST.CDS.1498, ERR2221169.contigs.RAST.CDS.500, ERR2221169.contigs.RAST.CDS.1572, ERR2221169.contigs.RAST.CDS.1585, ERR2221169.contigs.RAST.CDS.1578, ERR2221169.contigs.RAST.CDS.1770, ERR2221169.contigs.RAST.CDS.1586, ERR2221169.contigs.RAST.CDS.1594, ERR2221169.contigs.RAST.CDS.779, ERR2221169.contigs.RAST.CDS.1662, ERR2221169.contigs.RAST.CDS.1184, ERR2221169.contigs.RAST.CDS.105, ERR2221169.contigs.RAST.CDS.923, ERR2221169.contigs.RAST.CDS.1669, ERR2221169.contigs.RAST.CDS.922, ERR2221169.contigs.RAST.CDS.98, ERR2221169.contigs.RAST.CDS.927, ERR2221169.contigs.RAST.CDS.1668, ERR2221169.contigs.RAST.CDS.928, ERR2221169.contigs.RAST.CDS.1828, ERR2221169.contigs.RAST.CDS.515, ERR2221169.contigs.RAST.CDS.542, ERR2221169.contigs.RAST.CDS.521, ERR2221169.contigs.RAST.CDS.755, ERR2221169.contigs.RAST.CDS.497, ERR2221169.contigs.RAST.CDS.1809, ERR2221169.contigs.RAST.CDS.399, ERR2221169.contigs.RAST.CDS.537, ERR2221169.contigs.RAST.CDS.1563, ERR2221169.contigs.RAST.CDS.535, ERR2221169.contigs.RAST.CDS.539, ERR2221169.contigs.RAST.CDS.797, ERR2221169.contigs.RAST.CDS.212, ERR2221169.contigs.RAST.CDS.1804, ERR2221169.contigs.RAST.CDS.544, ERR2221169.contigs.RAST.CDS.835, ERR2221169.contigs.RAST.CDS.533, ERR2221169.contigs.RAST.CDS.1, ERR2221169.contigs.RAST.CDS.6, ERR2221169.contigs.RAST.CDS.524, ERR2221169.contigs.RAST.CDS.541, ERR2221169.contigs.RAST.CDS.28, ERR2221169.contigs.RAST.CDS.1555, ERR2221169.contigs.RAST.CDS.1827, ERR2221169.contigs.RAST.CDS.809, ERR2221169.contigs.RAST.CDS.545, ERR2221169.contigs.RAST.CDS.550, ERR2221169.contigs.RAST.CDS.543, ERR2221169.contigs.RAST.CDS.780, ERR2221169.contigs.RAST.CDS.546, ERR2221169.contigs.RAST.CDS.85, ERR2221169.contigs.RAST.CDS.815, ERR2221169.contigs.RAST.CDS.837, ERR2221169.contigs.RAST.CDS.1820, ERR2221169.contigs.RAST.CDS.1570, ERR2221169.contigs.RAST.CDS.370, ERR2221169.contigs.RAST.CDS.1571, ERR2221169.contigs.RAST.CDS.80, ERR2221169.contigs.RAST.CDS.921, ERR2221169.contigs.RAST.CDS.531, ERR2221169.contigs.RAST.CDS.534, ERR2221169.contigs.RAST.CDS.1302, ERR2221169.contigs.RAST.CDS.1499, ERR2221169.contigs.RAST.CDS.1467, ERR2221169.contigs.RAST.CDS.548, ERR2221169.contigs.RAST.CDS.808, ERR2221169.contigs.RAST.CDS.590, ERR2221169.contigs.RAST.CDS.538, ERR2221169.contigs.RAST.CDS.230, ERR2221169.contigs.RAST.CDS.547, ERR2221169.contigs.RAST.CDS.559, ERR2221169.contigs.RAST.CDS.786, ERR2221169.contigs.RAST.CDS.197, ERR2221169.contigs.RAST.CDS.516, ERR2221169.contigs.RAST.CDS.917, ERR2221169.contigs.RAST.CDS.405, ERR2221169.contigs.RAST.CDS.540, ERR2221169.contigs.RAST.CDS.929, ERR2221169.contigs.RAST.CDS.222, ERR2221169.contigs.RAST.CDS.532, ERR2221169.contigs.RAST.CDS.1778, ERR2221169.contigs.RAST.CDS.81, ERR2221169.contigs.RAST.CDS.536, ERR2221169.contigs.RAST.CDS.787, ERR2221169.contigs.RAST.CDS.1554, ERR2221169.contigs.RAST.CDS.530, ERR2221169.contigs.RAST.CDS.496, ERR2221169.contigs.RAST.CDS.525, ERR2221169.contigs.RAST.CDS.1500, ERR2221169.contigs.RAST.CDS.919, ERR2221169.contigs.RAST.CDS.89, ERR2221169.contigs.RAST.CDS.498, ERR2221169.contigs.RAST.CDS.92, ERR2221169.contigs.RAST.CDS.529, ERR2221169.contigs.RAST.CDS.523, ERR2221169.contigs.RAST.CDS.91, ERR2221169.contigs.RAST.CDS.551, ERR2221169.contigs.RAST.CDS.1573, ERR2221169.contigs.RAST.CDS.554, ERR2221169.contigs.RAST.CDS.1814, ERR2221169.contigs.RAST.CDS.522, ERR2221169.contigs.RAST.CDS.1807, ERR2221169.contigs.RAST.CDS.1599, ERR2221169.contigs.RAST.CDS.1768, ERR2221169.contigs.RAST.CDS.930, ERR2221169.contigs.RAST.CDS.979, ERR2221169.contigs.RAST.CDS.978, ERR2221169.contigs.RAST.CDS.555